FAD biosynthesis in Symmachiella dynata

Class: Cofactor biosynthesis. Proteins placed by automatic annotation (unreviewed entries).

Sub-pathway: FAD from FMN
Step 1 of 1: FAD synthase (EC 2.7.7.2); riboflavin kinase (EC 2.7.1.26). Genes: ribF (Mal52_06830, A0A517ZID1)
  FMN + ATP + H(+) = FAD + diphosphate [RHEA:17237]
  riboflavin + ATP = FMN + ADP + H(+) [RHEA:14357]
